Oxidative phosphorylation in Phytophthora capsici

Class: Energy metabolism. Proteins placed by automatic annotation (unreviewed entries).

Member: cytochrome-c oxidase (EC 7.1.1.9). Genes: coxI (F6L2C9)
  4 Fe(II)-[cytochrome c] + O2 + 8 H(+)(in) = 4 Fe(III)-[cytochrome c] + 2 H2O + 4 H(+)(out) [RHEA:11436]
